# Photosynthesis > photophosphorylation > photosystem II > photosynthetic acclimation > non-photochemical quenching (NPQ) > qE/qZ-type quenching > regulatory protein (FLAP1)

Organism: Lolium perenne
Source: MapMan bin assignment (PLAZA 5.0)

Genes assigned to this bin (3):
- V3.Lp_chr4_0G7610
- V3.Lp_chr6_0G8288
- V3.Lp_chr7_0.1G7666

Identifier: 1.1.1.5.3.1.4
Parent bin: Photosynthesis > photophosphorylation > photosystem II > photosynthetic acclimation > non-photochemical quenching (NPQ) > qE/qZ-type quenching
